A KEGG organism pathway
Organism: Streptomyces argyrophylli (Prokaryotes > Bacteria > Actinomycetota > Streptomyces)
The steps and any description are KEGG's general ones. This genome's genes are matched to them by orthology.

Reaction sequence 1:
Step 1: Pyruvate + Thiamin diphosphate => 2-(alpha-Hydroxyethyl)thiamine diphosphate. Pyruvate + Thiamin diphosphate <=> 2-(alpha-Hydroxyethyl)thiamine diphosphate + CO2 (R00014, EC 1.2.4.1). Catalysed by pyruvate dehydrogenase E1 component subunit alpha: pdhA (HKX69_33740); pyruvate dehydrogenase E1 component subunit beta: HKX69_33745; pyruvate dehydrogenase E1 component: aceE (HKX69_24080), aceE (HKX69_25030).
Step 2: 2-(alpha-Hydroxyethyl)thiamine diphosphate + Enzyme N6-(lipoyl)lysine <=> [Dihydrolipoyllysine-residue acetyltransferase] S-acetyldihydrolipoyllysine + Thiamin diphosphate (R03270, EC 1.2.4.1). Catalysed by pyruvate dehydrogenase E1 component subunit alpha: pdhA; pyruvate dehydrogenase E1 component subunit beta: HKX69_33745; pyruvate dehydrogenase E1 component: aceE.
Step 3: [Dihydrolipoyllysine-residue acetyltransferase] S-acetyldihydrolipoyllysine <=> Acetyl-CoA + Enzyme N6-(dihydrolipoyl)lysine. Acetyl-CoA + Enzyme N6-(dihydrolipoyl)lysine <=> CoA + [Dihydrolipoyllysine-residue acetyltransferase] S-acetyldihydrolipoyllysine (R02569, EC 2.3.1.12). Catalysed by pyruvate dehydrogenase E2 component (dihydrolipoyllysine-residue acetyltransferase): sucB (HKX69_25040), HKX69_33750.
  Alternative to steps 1-3: Pyruvate => Acetyl-CoA. Pyruvate + CoA + NAD+ <=> Acetyl-CoA + CO2 + NADH + H+ (R00209, EC 1.2.1.104). Catalysed by pyruvate dehydrogenase E1 component subunit alpha: pdhA; pyruvate dehydrogenase E1 component subunit beta: HKX69_33745; pyruvate dehydrogenase E1 component: aceE; dihydrolipoyl dehydrogenase: lpdA (HKX69_07305), lpdA (HKX69_25045); pyruvate dehydrogenase E2 component (dihydrolipoyllysine-residue acetyltransferase): sucB, HKX69_33750. Alternatively: 2 Reduced ferredoxin + Acetyl-CoA + CO2 + 2 H+ <=> 2 Oxidized ferredoxin + Pyruvate + CoA (R01196, EC 1.2.7.11). Catalysed by 2-oxoglutarate/2-oxoacid ferredoxin oxidoreductase subunit alpha: HKX69_14355; 2-oxoglutarate/2-oxoacid ferredoxin oxidoreductase subunit beta: HKX69_14360.
Step 4: Enzyme N6-(dihydrolipoyl)lysine <=> Enzyme N6-(lipoyl)lysine. Enzyme N6-(dihydrolipoyl)lysine + NAD+ <=> Enzyme N6-(lipoyl)lysine + NADH + H+ (R07618, EC 1.8.1.4). Catalysed by dihydrolipoyl dehydrogenase: lpdA.

Reaction sequence 2:
Step 1: Acetyl-CoA <=> Acetyl phosphate. Acetyl-CoA + Orthophosphate <=> CoA + Acetyl phosphate (R00230, EC 2.3.1.8). Catalysed by phosphate acetyltransferase: pta (HKX69_10660).
Step 2: Acetyl phosphate <=> Acetate. ATP + Acetate <=> ADP + Acetyl phosphate (R00315, EC 2.7.2.1). Catalysed by acetate kinase: HKX69_10665.

Reaction sequence 3:
Step 1: Phosphoenolpyruvate + CO2 => Oxaloacetate. Orthophosphate + Oxaloacetate <=> H2O + Phosphoenolpyruvate + CO2 (R00345, EC 4.1.1.31). Catalysed by phosphoenolpyruvate carboxylase: ppc (HKX69_20125).
Step 2: Oxaloacetate <=> (S)-Malate. (S)-Malate + NAD+ <=> Oxaloacetate + NADH + H+ (R00342, EC 1.1.1.37). Catalysed by malate dehydrogenase: HKX69_13315.

Further reactions:
  Pyruvate <=> Phosphoenolpyruvate. ATP + Pyruvate + Orthophosphate <=> AMP + Phosphoenolpyruvate + Diphosphate (R00206, EC 2.7.9.1). Catalysed by pyruvate, orthophosphate dikinase: HKX69_00310, HKX69_23600, HKX69_33530.
  Phosphoenolpyruvate => Pyruvate. ATP + Pyruvate <=> ADP + Phosphoenolpyruvate (R00200, EC 2.7.1.40). Catalysed by pyruvate kinase: pyk (HKX69_10670), pyk (HKX69_25900).
  Acetyl phosphate => Acetate. Acetyl phosphate + H2O <=> Acetate + Orthophosphate (R00317, EC 3.6.1.7). Catalysed by acylphosphatase: HKX69_09690.
  Acetate <=> Acetyl adenylate. ATP + Acetate <=> Diphosphate + Acetyl adenylate (R00316, EC 6.2.1.1). Catalysed by acetyl-CoA synthetase: HKX69_06860, acs (HKX69_15640), acsA (HKX69_33735).
  Acetyl adenylate <=> Acetyl-CoA. Acetyl adenylate + CoA <=> AMP + Acetyl-CoA (R00236, EC 6.2.1.1). Catalysed by acetyl-CoA synthetase: HKX69_06860, acs, acsA.
  Acetyl-CoA => Acetoacetyl-CoA. 2 Acetyl-CoA <=> CoA + Acetoacetyl-CoA (R00238, EC 2.3.1.9). Catalysed by acetyl-CoA C-acetyltransferase: HKX69_04655, HKX69_10770, HKX69_20445.
  Acetyl-CoA => (S)-Malate. (S)-Malate + CoA <=> Acetyl-CoA + H2O + Glyoxylate (R00472, EC 2.3.3.9). Catalysed by malate synthase: HKX69_06690.
  (S)-Malate <=> Pyruvate. (S)-Malate + NAD+ <=> Pyruvate + CO2 + NADH + H+ (R00214, EC 1.1.1.38). Catalysed by malate dehydrogenase (oxaloacetate-decarboxylating): HKX69_11335, HKX69_21115.
  Pyruvate => Oxaloacetate. ATP + Pyruvate + HCO3- <=> ADP + Orthophosphate + Oxaloacetate (R00344, EC 6.4.1.1). Catalysed by pyruvate carboxylase: HKX69_02110.
  Pyruvate => Acetate. Pyruvate + Ubiquinone + H2O <=> Acetate + Ubiquinol + CO2 (R03145, EC 1.2.5.1). Catalysed by pyruvate dehydrogenase (quinone): HKX69_01560, HKX69_05350, HKX69_06975, HKX69_34945.
  Acetyl-CoA => Malonyl-CoA. ATP + Acetyl-CoA + HCO3- <=> ADP + Orthophosphate + Malonyl-CoA (R00742, EC 6.4.1.2). Catalysed by acetyl-CoA/propionyl-CoA/long-chain acyl-CoA carboxylase, biotin carboxylase, biotin carboxyl carrier protein: HKX69_12860.
  Acetyl-CoA => alpha-Isopropylmalate. alpha-Isopropylmalate + CoA <=> Acetyl-CoA + 3-Methyl-2-oxobutanoic acid + H2O (R01213, EC 2.3.3.13). Catalysed by 2-isopropylmalate synthase: HKX69_10030, leuA (HKX69_23440).
  Phosphoenolpyruvate => Pyruvate. Nucleoside triphosphate + Pyruvate <=> NDP + Phosphoenolpyruvate (R02320, EC 2.7.1.40). Catalysed by pyruvate kinase: pyk.
  Oxaloacetate <=> Phosphoenolpyruvate. GTP + Oxaloacetate <=> GDP + Phosphoenolpyruvate + CO2 (R00431, EC 4.1.1.32). Catalysed by phosphoenolpyruvate carboxykinase (GTP): HKX69_12630.
  Oxaloacetate <=> Phosphoenolpyruvate. ITP + Oxaloacetate <=> IDP + Phosphoenolpyruvate + CO2 (R00726, EC 4.1.1.32). Catalysed by phosphoenolpyruvate carboxykinase (GTP): HKX69_12630.
  (S)-Malate <=> Fumarate. (S)-Malate <=> Fumarate + H2O (R01082, EC 4.2.1.2). Catalysed by fumarate hydratase, class I: HKX69_12335; fumarate hydratase, class II: HKX69_12350.
  (S)-Lactate => Acetate. (S)-Lactate + Oxygen <=> Acetate + CO2 + H2O (R00319, EC 1.13.12.4). Catalysed by lactate 2-monooxygenase: HKX69_02725.
  Ethanol <=> Acetaldehyde. Ethanol + NADP+ <=> Acetaldehyde + NADPH + H+ (R00746, EC 1.1.1.2). Catalysed by alcohol dehydrogenase (NADP+): HKX69_12755.
  Acetaldehyde <=> Acetate. Acetaldehyde + NAD+ + H2O <=> Acetate + NADH + H+ (R00710, EC 1.2.1.3). Catalysed by aldehyde dehydrogenase (NAD+): HKX69_12900, HKX69_15445, HKX69_27595.
  Acetaldehyde <=> Acetate. Acetaldehyde + NADP+ + H2O <=> Acetate + NADPH + H+ (R00711, EC 1.2.1.-). Catalysed by aldehyde dehydrogenase: HKX69_30410.
  Ethanol <=> Acetaldehyde. Ethanol + NAD+ <=> Acetaldehyde + NADH + H+ (R00754, EC 1.1.1.1). Catalysed by S-(hydroxymethyl)glutathione dehydrogenase / alcohol dehydrogenase: HKX69_27600; alcohol dehydrogenase, propanol-preferring: HKX69_22155.
  (R)-S-Lactoylglutathione => (R)-Lactate. (R)-S-Lactoylglutathione + H2O <=> Glutathione + (R)-Lactate (R01736, EC 3.1.2.6). Catalysed by hydroxyacylglutathione hydrolase: HKX69_17115, HKX69_28720.

The pathway described above: Pyruvate metabolism - Streptomyces argyrophylli
KEGG pathway sarg00620
Class: Metabolism > Carbohydrate metabolism

Modules complete in this genome:
  Phosphate acetyltransferase-acetate kinase pathway, acetyl-CoA => acetate (M00579)
  CAM (Crassulacean acid metabolism), dark (M00168)
  Pyruvate oxidation, pyruvate => acetyl-CoA (M00307)
